# Protein modification > phosphorylation > CAMK protein kinase superfamily > protein kinase (CDPK)

Organism: Cucumis sativus L.
Source: MapMan bin assignment (PLAZA 5.0)

Genes assigned to this bin (17):
- CsaV3_3G005100
- CsaV3_6G038920
- CsaV3_5G035130
- CsaV3_3G038220
- CsaV3_3G046100
- CsaV3_6G047100
- CsaV3_6G039330
- CsaV3_1G042850
- CsaV3_4G002860
- CsaV3_2G019610
- CsaV3_4G011890
- CsaV3_4G006200
- CsaV3_3G033720
- CsaV3_6G049070
- CsaV3_7G001990
- CsaV3_1G008000
- CsaV3_7G023780

Identifier: 18.4.5.4
Parent bin: Protein modification > phosphorylation > CAMK protein kinase superfamily
